Fatty acid beta-oxidation in Streptomyces typhae

Class: Lipid metabolism. Proteins placed by automatic annotation (unreviewed entries).

Member: 3-hydroxyacyl-CoA dehydrogenase (EC 1.1.1.35). Genes: GPA10_16830 (A0A6L6WY01), GPA10_20640 (A0A6L6X031)
  a (3S)-3-hydroxyacyl-CoA + NAD(+) = a 3-oxoacyl-CoA + NADH + H(+) [RHEA:22432]
